# Protein biosynthesis > ribosome biogenesis > large ribosomal subunit (LSU) > LSU processome > 60S ribosomal subunit cytoplasmic maturation > ribosome assembly GTPase (LSG1)

Organism: Lotus japonicus
Source: MapMan bin assignment (PLAZA 5.0)

Genes assigned to this bin (1):
- Lj3g0025777

Identifier: 17.1.2.2.3.1
Parent bin: Protein biosynthesis > ribosome biogenesis > large ribosomal subunit (LSU) > LSU processome > 60S ribosomal subunit cytoplasmic maturation
